Organism: Marinobacter flavimaris. Proteins placed by automatic annotation (unreviewed entries).

Sub-pathway: lipid IV(A) from (3R)-3-hydroxytetradecanoyl-[acyl-carrier-protein] and UDP-N-acetyl-alpha-D-glucosamine
Step 1 of 6: acyl-[acyl-carrier-protein]--UDP-N-acetylglucosamine O-acyltransferase (EC 2.3.1.129). Genes: lpxA (DXI23_06895, A0A3D8H5N3)
  a (3R)-hydroxyacyl-[ACP] + UDP-N-acetyl-alpha-D-glucosamine = a UDP-3-O-[(3R)-3-hydroxyacyl]-N-acetyl-alpha-D-glucosamine + holo-[ACP] [RHEA:67812]
Step 2 of 6: UDP-3-O-acyl-N-acetylglucosamine deacetylase (EC 3.5.1.108). Genes: lpxC (DXI23_18575, A0A3D8GYD2)
  a UDP-3-O-[(3R)-3-hydroxyacyl]-N-acetyl-alpha-D-glucosamine + H2O = a UDP-3-O-[(3R)-3-hydroxyacyl]-alpha-D-glucosamine + acetate [RHEA:67816]
Step 4 of 6: UDP-2,3-diacylglucosamine diphosphatase (EC 3.6.1.54). Genes: lpxH (DXI23_02580, A0A3D8H850)
  UDP-2-N,3-O-bis[(3R)-3-hydroxytetradecanoyl]-alpha-D-glucosamine + H2O = 2-N,3-O-bis[(3R)-3-hydroxytetradecanoyl]-alpha-D-glucosaminyl 1-phosphate + UMP + 2 H(+) [RHEA:25213]
Step 6 of 6: tetraacyldisaccharide 4'-kinase (EC 2.7.1.130). Genes: lpxK (DXI23_03210, A0A3D8H7K8)
  a lipid A disaccharide + ATP = a lipid IVA + ADP + H(+) [RHEA:67840]

Pathway: lipid IV(A) biosynthesis (glycolipid biosynthesis) in Marinobacter flavimaris.
